DTTP biosynthesis in Mucilaginibacter yixingensis

Class: Pyrimidine metabolism. Proteins placed by automatic annotation (unreviewed entries).

Member: thymidylate synthase (EC 2.1.1.45). Genes: thyA (C8P68_101573, A0A2T5JFZ7)
  dUMP + (6R)-5,10-methylene-5,6,7,8-tetrahydrofolate = 7,8-dihydrofolate + dTMP [RHEA:12104]
